Organism: Serilophus lunatus. Proteins placed by automatic annotation (unreviewed entries).

Member: phosphatidylinositol N-acetylglucosaminyltransferase (EC 2.4.1.198). Genes: Piga (SERLUN_R02293, A0A7L1DCF5)
  a 1,2-diacyl-sn-glycero-3-phospho-(1D-myo-inositol) + UDP-N-acetyl-alpha-D-glucosamine = a 6-(N-acetyl-alpha-D-glucosaminyl)-1-(1,2-diacyl-sn-glycero-3-phospho)-1D-myo-inositol + UDP + H(+) [RHEA:14789]
Other members. Genes: Pigp (SERLUN_R05281, A0A7L1CPP9), Pigl (SERLUN_R08977, A0A7L1CR59), Pigm (SERLUN_R11556, A0A7L1CV13), Pigu (SERLUN_R11213, A0A7L1CZ89), Pigs (SERLUN_R02931, A0A7L1D078), Pigo (SERLUN_R12458, A0A7L1D4K7), Pign (SERLUN_R00930, A0A7L1DBW9), Pigw (SERLUN_R08016, A0A7L1DC76), Pigf (SERLUN_R03525, A0A7L1DCC3), Pigk (SERLUN_R03048, A0A7L1DCT3), Pigh (SERLUN_R01359, A0A7L1DD38), Pigx (SERLUN_R04556, A0A7L1DFN3), Pigc (SERLUN_R09669, A0A7L1DIF3), Pigv (SERLUN_R07938, A0A7L1DMP0), Pigg (SERLUN_R07128, A0A7L1DQM7)

Pathway: glycosylphosphatidylinositol-anchor biosynthesis (glycolipid biosynthesis) in Serilophus lunatus.
